Biotin biosynthesis in Agarilytica rhodophyticola 017

Genome GCF_002157225.2 (Gammaproteobacteria); 7 of 8 orthologous groups present.

- UbiE, Ubiquinone/menaquinone biosynthesis C-methylase UbiE/MenG (COG2226): BVC89_RS01695 (WP_086929571.1, 196 aa), BVC89_RS03210 (WP_086929821.1, 237 aa), BVC89_RS05945 (WP_086930303.1, 249 aa), BVC89_RS06305 (WP_086930369.1, 351 aa), BVC89_RS06455 (WP_086930399.1, 532 aa), BVC89_RS06545 (WP_086930416.1, 325 aa), BVC89_RS13350 (WP_087684108.1, 10451 aa), BVC89_RS14065 (WP_086931796.1, 280 aa), BVC89_RS17355 (WP_086932406.1, 257 aa), BVC89_RS17945 (WP_158658011.1, 224 aa), BVC89_RS20270 (WP_086932946.1, 300 aa), BVC89_RS22400 (WP_086933343.1, 339 aa)
- CypX, Cytochrome P450 (COG2124; EC 1.14.14.46): BVC89_RS15575 (WP_086932081.1, 468 aa), BVC89_RS18580 (WP_086932633.1, 383 aa), BVC89_RS25810 (WP_086933973.1, 406 aa), BVC89_RS28585 (WP_103654372.1, 392 aa)
- BioF, 7-keto-8-aminopelargonate synthetase (COG0156; EC 2.3.1.47): BVC89_RS03510 (WP_086929877.1, 394 aa), BVC89_RS06450 (WP_086930398.1, 389 aa)
- BioA, Adenosylmethionine-8-amino-7-oxononanoate aminotransferase (COG0161; EC 2.6.1.62): BVC89_RS01305 (WP_086929499.1, 455 aa), BVC89_RS01925 (WP_086929616.1, 466 aa), BVC89_RS18740 (WP_216825008.1, 433 aa), BVC89_RS28205 (WP_086934420.1, 453 aa)
- BioD, Dethiobiotin synthetase (COG0132; EC 6.3.3.3): BVC89_RS06460 (WP_086930400.1, 234 aa)
- BioB, Biotin synthase (COG0502; EC 2.8.1.6): BVC89_RS06445 (WP_086930397.1, 351 aa)
- BirA2, Biotin-protein ligase (COG0340; EC 6.3.4.15): BVC89_RS21825 (WP_245929187.1, 332 aa)
Not found in this genome: BioW (COG1424)
